# Cell cycle organisation > cell cycle control > cyclin-dependent regulation > cyclin-dependent protein kinase inhibitor activities > inhibitor (KRP/ICK)

Organism: Vaccinium macrocarpon
Source: MapMan bin assignment (PLAZA 5.0)

Genes assigned to this bin (6):
- vmacro00483
- vmacro05330
- vmacro15522
- vmacro17945
- vmacro02755
- vmacro02192

Identifier: 13.1.1.3.1
Parent bin: Cell cycle organisation > cell cycle control > cyclin-dependent regulation > cyclin-dependent protein kinase inhibitor activities
